Organism: Rattus norvegicus (translated from human by orthology)
Evidence: text mining, prediction, high-throughput screens or automatic expansion of pathway diagrams; not curated as such by hand

Text-mined or predicted regulation:
- Transcription factors without a cited paper, each regulates transcription of [this gene product]: A0A8I5ZMQ8, Egr1, Esr1, Fos, Foxa1, Hnf4a, Tfap2c [PAZAR, DoRothEA confidence D]

Target: Fam184b
Identifier: D3ZTZ0